One subsystem of AGORA2 Lachnospiraceae nov ERR1022353, a genome-scale metabolic model of Lachnospiraceae nov ERR1022353, version 2.01: 9 reactions and 14 genes.
Reactions are grouped by the subsystem they have in other AGORA2 strains.

- Formate + NAD+ => CO2 + NADH in the cytoplasm. Formate Dehydrogenase (EC 1.2.1.2), encoded by ERR1022353.contigs.RAST.CDS.2810. Rhea 15988; KEGG R00519; MetaNetX MNXR99475.
- 2 glyoxylate + H+ => 2-Hydroxy-3-oxopropanoate + CO2 in the cytoplasm. glyoxalate carboligase (EC 4.1.1.47), encoded by ERR1022353.contigs.RAST.CDS.4946. MetaNetX MNXR2736.
- 2-Hydroxy-3-oxopropanoate + H+ + NADH => D-glycerate + NAD+ in the cytoplasm. tartronate semialdehyde reductase irreversible, encoded by ERR1022353.contigs.RAST.CDS.3871 or ERR1022353.contigs.RAST.CDS.5748 or ERR1022353.contigs.RAST.CDS.2528 or ERR1022353.contigs.RAST.CDS.4701.
- 2-Hydroxy-3-oxopropanoate + H+ + NADPH <=> D-glycerate + NADP+ in the cytoplasm. tartronate semialdehyde reductase, NADP (EC 1.1.1.60), encoded by ERR1022353.contigs.RAST.CDS.2528 or ERR1022353.contigs.RAST.CDS.5748 or ERR1022353.contigs.RAST.CDS.3871 or ERR1022353.contigs.RAST.CDS.4701. MetaNetX MNXR6034.
- glyoxylate + H+ + NADH => glycolate + NAD+ in the cytoplasm. Glycolate dehydrogenase (NAD) (EC 1.1.1.26), encoded by ERR1022353.contigs.RAST.CDS.2892 and ERR1022353.contigs.RAST.CDS.2892. MetaNetX MNXR2759.
- glyoxylate + H+ + NADPH => glycolate + NADP+ in the cytoplasm. Glycolate Dehydrogenase (NADP) (EC 1.1.1.79), encoded by ERR1022353.contigs.RAST.CDS.2892 and ERR1022353.contigs.RAST.CDS.2892. Rhea 10995; KEGG R00465; MetaNetX MNXR100332.
- H+ + (S)-lactaldehyde + NADH <=> (S)-propane-1,2-diol + NAD+ in the cytoplasm. lacaldehyde reductase (S-propane-1,2-diol forming) (EC 1.1.1.77), encoded by ERR1022353.contigs.RAST.CDS.1191. Rhea 15936; KEGG R02258; MetaNetX MNXR95714.
- 2-phosphonatoglycolate(3-) + H2O => glycolate + phosphate in the cytoplasm. Phosphoglycolate Phosphatase (EC 3.1.3.18), encoded by ERR1022353.contigs.RAST.CDS.2842 or ERR1022353.contigs.RAST.CDS.5942. MetaNetX MNXR4193.
- L-tartrate => H2O + Oxaloacetate in the cytoplasm. L(+)-tartrate dehydratase (EC 4.2.1.32), encoded by ERR1022353.contigs.RAST.CDS.5116 or ERR1022353.contigs.RAST.CDS.101 or ERR1022353.contigs.RAST.CDS.102 or ERR1022353.contigs.RAST.CDS.5117. MetaNetX MNXR8544.

Subsystem: Glyoxylate and dicarboxylate metabolism